UMP biosynthesis via de novo pathway in Rhizopogon vinicolor AM-OR11-026

Class: Pyrimidine metabolism. Proteins placed by automatic annotation (unreviewed entries).

Sub-pathway: (S)-dihydroorotate from bicarbonate
Step 2 of 3: aspartate carbamoyltransferase (EC 2.1.3.2); carbamoyl-phosphate synthase (glutamine-hydrolyzing) (EC 6.3.5.5); dihydroorotase (EC 3.5.2.3); carbamoyl-phosphate synthase (ammonia) (EC 6.3.4.16); glutaminase (EC 3.5.1.2). Genes: K503DRAFT_851154 (A0A1B7MT81)
  carbamoyl phosphate + L-aspartate = N-carbamoyl-L-aspartate + phosphate + H(+) [RHEA:20013]
  hydrogencarbonate + L-glutamine + 2 ATP + H2O = carbamoyl phosphate + L-glutamate + 2 ADP + phosphate + 2 H(+) [RHEA:18633]
  (S)-dihydroorotate + H2O = N-carbamoyl-L-aspartate + H(+) [RHEA:24296]
  hydrogencarbonate + NH4(+) + 2 ATP = carbamoyl phosphate + 2 ADP + phosphate + 2 H(+) [RHEA:18029]
  L-glutamine + H2O = L-glutamate + NH4(+) [RHEA:15889]

Sub-pathway: orotate from (S)-dihydroorotate (quinone route)
Step 1 of 1: dihydroorotate dehydrogenase (quinone) (EC 1.3.5.2). Genes: K503DRAFT_865554 (A0A1B7N344)
  (S)-dihydroorotate + a quinone = orotate + a quinol [RHEA:30187]

Sub-pathway: UMP from orotate
Step 2 of 2: orotidine-5'-phosphate decarboxylase (EC 4.1.1.23). Genes: K503DRAFT_846450 (A0A1B7NI81)
  orotidine 5'-phosphate + H(+) = UMP + CO2 [RHEA:11596]

Not placed at a step:
Other members. Genes: K503DRAFT_683202 (A0A1B7NC91), K503DRAFT_710551 (A0A1B7NC93), K503DRAFT_789397 (A0A1B7NFK9)
